D-galactose degradation I (Leloir pathway) in Corynebacterium pseudopelargi
Subsystem of Corynebacterium-Pseudopelargi (paromita98/RECONSTRUCTION-OF-GENOME-SCALE-METABOLIC-MODEL), a genome-scale metabolic model of Corynebacterium pseudopelargi. It holds 14 reactions and 2 genes.

reaction | equation | compartment | EC | gene rule | PMID
rxn00214_c0: UDPglucose 4-epimerase | UDP-glucose <=> UDP-galactose | cytosol | 5.1.3.2 | NZ_CP033898_1_1038029_1037088 | -
rxn00701_c0: UDPglucose:alpha-D-galactose-1-phosphate uridylyltransferase | UDP-glucose + D-Galactose 1-phosphate <=> Glucose-1-phosphate + UDP-galactose | cytosol | 2.7.7.12 | - | -
rxn00704_c0: alpha-D-Glucose 1-phosphate 1,6-phosphomutase | Glucose-1-phosphate <=> D-glucose-6-phosphate | cytosol | 5.4.2.2, 2.7.5.1 | NZ_CP033898_1_1819959_1818619 | -
rxn12204_c0: alpha-D-glucose 1,6-phosphomutase | Glucose-1-phosphate <=> beta-D-Glucose 6-phosphate | cytosol | 5.4.2.2, 2.7.5.1 | NZ_CP033898_1_1819959_1818619 | -
rxn00295_c0: UDP-N-acetyl-D-glucosamine 4-epimerase | UDP-N-acetylglucosamine <=> UDP-N-acetyl-D-galactosamine | cytosol | 5.1.3.2 | NZ_CP033898_1_1038029_1037088 | -
rxn00778_c0: D-Ribose 1,5-phosphomutase | Ribose 1-phosphate <=> ribose-5-phosphate | cytosol | 5.4.2.2, 2.7.5.1 | NZ_CP033898_1_1819959_1818619 | -
rxn01171_c0: D-glucose 1-epimerase | D-Glucose <=> beta-D-Glucose | cytosol | 5.1.3.3 | - | -
rxn02138_c0: dTDPglucose 4-epimerase | dTDPglucose <=> dTDP-galactose | cytosol | 5.1.3.2 | NZ_CP033898_1_1038029_1037088 | -
rxn02379_c0: alpha-D-Hexose 1-phosphate 1,6-phosphomutase | alpha-D-Hexose 1-phosphate <=> alpha-D-Hexose 6-phosphate | cytosol | 5.4.2.2, 2.7.5.1 | NZ_CP033898_1_1819959_1818619 | -
rxn08582_c0: aldose-1-epimerase | beta D-Galactose <=> Galactose | cytosol | 5.1.3.3 | - | -
rxn00808_c0: ATP:D-galactose 1-phosphotransferase | ATP + Galactose => H+ + ADP + D-Galactose 1-phosphate | cytosol | 2.7.1.6 | - | -
rxn15115_c0: D-Ribose 1,5-phosphomutase | Ribose 1-phosphate <=> alpha-D-Ribose 5-phosphate | cytosol | 5.4.2.2, 2.7.5.1 | NZ_CP033898_1_1819959_1818619 | -
rxn15120_c0: ATP:D-galactose 1-phosphotransferase | ATP + beta D-Galactose => H+ + ADP + D-Galactose 1-phosphate | cytosol | 2.7.1.6 | - | -
rxn15121_c0: ATP:D-galactose 1-phosphotransferase | ATP + alpha-D-Galactose => H+ + ADP + D-Galactose 1-phosphate | cytosol | 2.7.1.6 | - | -